SMOC2
Organism: Macaca mulatta

Receptors in cell-cell communication lists:
- FZD6: listed by ConnectomeDB2025; inferred from the human pair; PMID 30594556
- LRP6: listed by ConnectomeDB2025; inferred from the human pair; PMID 30594556